Organism: Enteractinococcus coprophilus. Proteins placed by automatic annotation (unreviewed entries).

Sub-pathway: (4-hydroxyphenyl)pyruvate from prephenate (NAD(+) route)
Step 1 of 1: prephenate dehydrogenase (EC 1.3.1.12). Genes: FB556_1540 (A0A543AJX4)
  prephenate + NAD(+) = 3-(4-hydroxyphenyl)pyruvate + CO2 + NADH [RHEA:13869]

Pathway: L-tyrosine biosynthesis (amino-acid biosynthesis) in Enteractinococcus coprophilus.
